chlorophyll a biosynthesis II

Organism: Zea mays Ms71
Source: MaizeGDB_E2P2_Ms71 E2P2 pathway table (computationally predicted pathway/genome database)

Steps:
1. 3,8-divinyl chlorophyllide a + NADPH + H+ => chlorophyllide a + NADP+ (EC 1.3.1.75; RXN-5286)
   enzyme: 3,8-divinyl protochlorophyllide a 8-vinyl-reductase (NADPH), encoded by Zm00035ab017470, Zm00035ab234670
2. H+ + chlorophyllide a + geranylgeranyl diphosphate => geranylgeranyl chlorophyll a + diphosphate (EC 2.5.1.62; RXN-7663)
   enzyme: chlorophyll synthase, encoded by Zm00035ab297200
3. geranylgeranyl chlorophyll a + NADPH + H+ => dihydrogeranylgeranyl chlorophyll a + NADP+ (EC 1.3.1; RXN-7664)
   no enzyme is linked to this step in the database
4. dihydrogeranylgeranyl chlorophyll a + NADPH + H+ => tetrahydrogeranylgeranyl chlorophyll a + NADP+ (EC 1.3.1; RXN-7665)
   no enzyme is linked to this step in the database
5. tetrahydrogeranylgeranyl chlorophyll a + NADPH + H+ => chlorophyll a + NADP+ (EC 1.3.1; RXN-7666)
   no enzyme is linked to this step in the database

Genes (3): Zm00035ab017470, Zm00035ab234670, Zm00035ab297200

Identifier: PWY-5064
Pathway class: Chlorophyll a Biosynthesis
Linked pathways: geranylgeranyl diphosphate -> geranylgeranyl diphosphate biosynthesis
Evidence in the reference record: computational

Summary (from the reference record of this pathway):
General Information: Chlorophyll a (Chla) and chlorophyll b (Chlb) are the light harvesting pigments that function to capture photons and transfer them to the reaction centers. Chla and Chlb share the same structure except for the side chain at C-7 which is a methyl group in Chla and a formyl group in Chlb. This pathway describes the biosynthesis of Chla biosynthesis via the esterification of chlorophyllide a with geranylgeranyl diphosphate diphosphate. This esterification step is followed by several steps of reduction leading to the formation of chlorophyll a [PMID 9492312].
